Organism: Micromonas commoda
Source: MapMan bin assignment (PLAZA 5.0)

Phosphorylation (7):
MCO02G032 MCO05G382 MCO06G074 MCO07G158 MCO13G077 MCO16G355 MCO16G440

Hydrolysis and phosphorolysis (8):
MCO08G089, MCO10G386, MCO13G310, MCO01G332, MCO11G913, MCO16G012, MCO15G224, MCO11G075

Sugar translocation (1):
MCO10G093

Maltose (3):
MCO03G482, MCO02G281, MCO02G349

MapMan bin: Carbohydrate metabolism > starch metabolism > degradation
Identifier: 3.2.3
Parent bin: Carbohydrate metabolism > starch metabolism
Child terms with annotated genes: Carbohydrate metabolism > starch metabolism > degradation > phosphorylation (7); Carbohydrate metabolism > starch metabolism > degradation > hydrolysis and phosphorolysis (8); Carbohydrate metabolism > starch metabolism > degradation > sugar translocation (1); Carbohydrate metabolism > starch metabolism > degradation > maltose metabolism (3)
